Set: KEGG_TRANSLATION_INITIATION_FACTOR_3_SUBUNIT_A
Species: Populus trichocarpa
Database: PlantGSEA
Description: translation initiation factor 3 subunit A

Genes (2):
Potri.005G021400 Potri.013G011900
